Streptomycin biosynthesis in Laccaria bicolor (strain S238N-H82 / ATCC MYA-4686)
Subsystem of Path2Models BMID000000141305, a genome-scale metabolic model of Laccaria bicolor (strain S238N-H82 / ATCC MYA-4686). It holds 4 reactions and 7 genes.
The model assigns no subsystems; reactions are grouped by the KEGG pathway of their KEGG reaction, so a group may be only a fragment of its pathway. Arrows are two-way because the pipeline did not curate directions.

1. 1D-myo-inositol-3-phosphate lyase (isomerizing) (MNXR60386_i), EC 5.5.1.4
   beta-D-glucose 6-phosphate(2-) ⇌ 1D-myo-inositol 3-phosphate(2-)  (intracellular)
   Genes: LACBIDRAFT_190813 or LACBIDRAFT_298257

2. 1D-myo-Inositol 3-phosphate phosphohydrolase (MNXR3546_i), EC 3.1.3.25
   H2O + 1D-myo-inositol 3-phosphate(2-) ⇌ myo-inositol + phosphate  (intracellular)
   Genes: LACBIDRAFT_301448

3. ATP:D-glucose 6-phosphotransferase (MNXR2720_i), EC 2.7.1.1, 2.7.1.2
   H(+) + beta-D-glucose 6-phosphate(2-) + ADP ⇌ ATP + D-glucopyranose  (intracellular)
   Genes: LACBIDRAFT_184098 or LACBIDRAFT_312018

4. alpha-D-Glucose 1-phosphate 1,6-phosphomutase (MNXR53829_i), EC 5.4.2.2, 5.4.2.5
   beta-D-glucose 6-phosphate(2-) ⇌ alpha-D-glucose 1-phosphate(2-)  (intracellular)
   Genes: LACBIDRAFT_247655 or LACBIDRAFT_305339